244292.6 (emmamglass/ProbioticsAndWomensHealth): Chloroalkane and chloroalkene degradation
Organism: Mycobacterium nebraskense
9 reactions and 53 genes.
The model file names no subsystems; reactions are grouped by the subsystem or pathway that their identifiers have in BiGG, VMH, KEGG or MetaCyc, so a group may be only a fragment of its pathway.
Identifiers like myo:OEM_08170 are KEGG genes, often of other species, which seem to stand in for this genome's matching genes.

1. Chloroacetaldehyde:NAD+ oxidoreductase, EC 1.2.1.-, 1.2.1.3
   2-Chloroethanal + H2O + NAD <=> Chloroacetic acid + NADH + 2 H+  (cytosol)
   Genes: myo:OEM_08170 or myv:G155_01255 or mhad:B586_17705 or mav:MAV_2647 or mav:MAV_1275 or sld:T261_0279 or mft:XA26_02710 or mpa:MAP_1658 or mmal:CKJ54_09500 or mao:MAP4_1485 or mia:OCU_13130 or mia:OCU_17300 or mxe:MYXE_11100 or psea:WY02_17810 or myn:MyAD_13535 or mav:MAV_2564 or mshg:MSG_00310 or myo:OEM_06140 or mid:MIP_07359 or myo:OEM_50510 or mir:OCQ_12480

2. Reduced Ferredoxin:Acetylene Oxidoreductase (Atp-Hydrolysing), EC 1.18.6.1
   Ethyne + H2O + ATP + H+ + Reducedferredoxin <=> Ethylene + ADP + Phosphate + Oxidizedferredoxin  (cytosol)
   Genes: rca:Rcas_4043 or mzi:HWN40_01995 or mig:Metig_1419 or geo:Geob_2455

3. ethylene oxide hydrolase, EC 3.3.2.10
   1,2-Ethanediol => Ethylene oxide + H2O  (cytosol)
   Genes: tbh:Tbon_07320

4. cis-1,3-Dichloropropene chlorohydrolase, EC 3.8.1.5
   cis-1,3-Dichloropropene + H2O <=> H+ + Cl- + cis-3-Chloro-2-propene-1-ol  (cytosol)
   Genes: mkn:MKAN_00385 or mrm:A7982_13493 or mshg:MSG_04148 or aja:AJAP_28925 or mfj:MFLOJ_58400 or mict:FIU95_07325 or cfi:Celf_3754

5. 1,2-Dichloroethane halidohydrolase, EC 3.8.1.5
   Dutch liquid + H2O <=> 2-Chloroethanol + H+ + Cl-  (cytosol)
   Genes: mkn:MKAN_00385 or mrm:A7982_13493 or mshg:MSG_04148 or aja:AJAP_28925 or mfj:MFLOJ_58400 or mict:FIU95_07325 or cfi:Celf_3754

6. trans-1,3-Dichloropropene chlorohydrolase, EC 3.8.1.5
   trans-1,3-Dichloropropene + H2O <=> trans-3-Chloro-2-propene-1-ol + H+ + Cl-  (cytosol)
   Genes: mkn:MKAN_00385 or mrm:A7982_13493 or mshg:MSG_04148 or aja:AJAP_28925 or mfj:MFLOJ_58400 or mict:FIU95_07325 or cfi:Celf_3754

7. cis-3-Chloro-2-propene-1-ol:NAD+ oxidoreductase, EC 1.1.1.1
   cis-3-Chloro-2-propene-1-ol + NAD <=> NADH + H+ + cis-3-Chloroallyl aldehyde  (cytosol)
   Genes: myo:OEM_49560 or bts:Btus_1061 or mit:OCO_05980 or mmal:CKJ54_12165 or gpo:GPOL_c28920 or lil:LA_0325 or mkn:MKAN_22935 or mdr:MDOR_25280 or mchi:AN480_10860 or mdx:BTO20_30845 or mdx:BTO20_12475 or msm:MSMEG_6616 or fal:FRAAL5274 or nfa:NFA_35620 or rpb:RPB_1148 or mpa:MAP_1613c or mfj:MFLOJ_41770 or mthn:4412656_03991 or myn:MyAD_16650

8. rxn06890, EC 1.2.1.3
   cis-3-Chloroallyl aldehyde + H2O => cis-3-Chloroacrylic acid + 3 H+  (cytosol)
   Genes: myo:OEM_08170 or myv:G155_01255 or mhad:B586_17705 or mav:MAV_2647 or mav:MAV_1275 or sld:T261_0279 or mft:XA26_02710 or mpa:MAP_1658 or mmal:CKJ54_09500 or mao:MAP4_1485 or mia:OCU_13130 or mia:OCU_17300 or mxe:MYXE_11100 or psea:WY02_17810 or myn:MyAD_13535 or mav:MAV_2564 or mshg:MSG_00310 or myo:OEM_06140 or mid:MIP_07359 or myo:OEM_50510 or mir:OCQ_12480

9. Formaldehyde dehydrogenase, EC 1.2.1.46
   H2O + NAD + Formaldehyde <=> NADH + Formate + 2 H+  (cytosol)
   Genes: malk:MalAC0309_0109